# Chromatin organisation > histone chaperone activities > CAF1 histone chaperone complex > component CAF1c/MSI

Organism: Carpinus fangiana
Source: MapMan bin assignment (PLAZA 5.0)

Genes assigned to this bin (2):
- Cfa005241
- Cfa003080

Identifier: 12.2.1.3
Parent bin: Chromatin organisation > histone chaperone activities > CAF1 histone chaperone complex
